L-lysine biosynthesis via DAP pathway in Calocera viscosa TUFC12733

Class: Amino-acid biosynthesis. Proteins placed by automatic annotation (unreviewed entries).

Sub-pathway: (S)-tetrahydrodipicolinate from L-aspartate
Step 2 of 4: aspartate-semialdehyde dehydrogenase (EC 1.2.1.11). Genes: CALVIDRAFT_510355 (A0A167QVU1)
  L-aspartate 4-semialdehyde + phosphate + NADP(+) = 4-phospho-L-aspartate + NADPH + H(+) [RHEA:24284]

Sub-pathway: LL-2,6-diaminopimelate from (S)-tetrahydrodipicolinate (succinylase route)
Step 3 of 3: succinyl-diaminopimelate desuccinylase (EC 3.5.1.18). Genes: CALVIDRAFT_520607 (A0A167I5D8)
  N-succinyl-(2S,6S)-2,6-diaminopimelate + H2O = (2S,6S)-2,6-diaminopimelate + succinate [RHEA:22608]
